Organism: Pseudonocardia alni. Proteins placed by automatic annotation (unreviewed entries).

Member: pyridoxal 5'-phosphate synthase (glutamine hydrolyzing) (EC 4.3.3.6). Genes: pdxS (HDA37_005356, A0A852WCM1)
  aldehydo-D-ribose 5-phosphate + D-glyceraldehyde 3-phosphate + L-glutamine = pyridoxal 5'-phosphate + L-glutamate + phosphate + 3 H2O + H(+) [RHEA:31507]
Member: pyridoxal 5'-phosphate synthase (glutamine hydrolyzing) (EC 4.3.3.6); glutaminase (EC 3.5.1.2). Genes: pdxT (HDA37_005369, A0A852WEE7)
  aldehydo-D-ribose 5-phosphate + D-glyceraldehyde 3-phosphate + L-glutamine = pyridoxal 5'-phosphate + L-glutamate + phosphate + 3 H2O + H(+) [RHEA:31507]
  L-glutamine + H2O = L-glutamate + NH4(+) [RHEA:15889]

Pathway: pyridoxal 5'-phosphate biosynthesis (cofactor biosynthesis) in Pseudonocardia alni.
